Thiamine biosynthesis in Chryseobacterium indologenes AA5

Genome GCF_002025665.1 (Bacteroidota); 8 of 11 orthologous groups present.

- ThiC, 4-amino-2-methyl-5-hydroxymethylpyrimidine (HMP) synthase ThiC (COG0422; EC 4.1.99.17): BUE84_RS21805 (WP_079243480.1, 603 aa)
  5-amino-1-(5-phospho-beta-D-ribosyl)imidazole + S-adenosyl-L-methionine = 4-amino-2-methyl-5-(phosphooxymethyl)pyrimidine + CO + 5'-deoxyadenosine + formate + L-methionine + 3 H(+)
- ThiD, Hydroxymethylpyrimidine/phosphomethylpyrimidine kinase (COG0351; EC 2.7.1.49;EC 2.7.4.7): BUE84_RS21795 (WP_079243478.1, 245 aa)
  4-amino-5-hydroxymethyl-2-methylpyrimidine + ATP = 4-amino-2-methyl-5-(phosphooxymethyl)pyrimidine + ADP + H(+); 4-amino-2-methyl-5-(phosphooxymethyl)pyrimidine + ATP = 4-amino-2-methyl-5-(diphosphooxymethyl)pyrimidine + ADP
- ThiS, Sulfur carrier protein ThiS (COG2104): BUE84_RS21810 (WP_034692584.1, 68 aa)
- ThiE, Thiamine monophosphate synthase (COG0352; EC 2.5.1.3): BUE84_RS21790 (WP_079243477.1, 204 aa), BUE84_RS21800 (WP_079243479.1, 195 aa)
  (1) 2-[(2R,5Z)-2-carboxy-4-methylthiazol-5(2H)-ylidene]ethyl phosphate + 4-amino-2-methyl-5-(diphosphooxymethyl)pyrimidine + 2 H(+) = thiamine phosphate + CO2 + diphosphate. (2) 2-(2-carboxy-4-methylthiazol-5-yl)ethyl phosphate + 4-amino-2-methyl-5-(diphosphooxymethyl)pyrimidine + 2 H(+) = thiamine phosphate + CO2 + diphosphate. (3) 4-methyl-5-(2-phosphooxyethyl)-thiazole + 4-amino-2-methyl-5-(diphosphooxymethyl)pyrimidine + H(+) = thiamine phosphate + diphosphate
- ThiG, Thiazole synthase ThiGH, ThiG subunit (COG2022; EC 2.8.1.10): BUE84_RS21785 (WP_079243476.1, 258 aa)
  [ThiS sulfur-carrier protein]-C-terminal-Gly-aminoethanethioate + 2-iminoacetate + 1-deoxy-D-xylulose 5-phosphate = [ThiS sulfur-carrier protein]-C-terminal Gly-Gly + 2-[(2R,5Z)-2-carboxy-4-methylthiazol-5(2H)-ylidene]ethyl phosphate + 2 H2O + H(+)
- ThiH, 2-iminoacetate synthase ThiH (COG1060; EC 4.1.99.19): BUE84_RS21780 (WP_079243475.1, 372 aa)
  L-tyrosine + S-adenosyl-L-methionine + NADPH = 2-iminoacetate + 4-methylphenol + 5'-deoxyadenosine + L-methionine + NADP(+)
- ThiL, Thiamine monophosphate kinase (COG0611; EC 2.7.4.16): BUE84_RS23645 (WP_079243751.1, 350 aa)
  thiamine phosphate + ATP = thiamine diphosphate + ADP
- ThiN, Thiamine pyrophosphokinase (COG1564; EC 2.7.6.2): BUE84_RS17980 (WP_079242889.1, 215 aa)
  thiamine + ATP = thiamine diphosphate + AMP + H(+)
Not found in this genome: ThiI (COG0301), ThiM (COG2145), ThiR (COG1992)
